A KEGG organism pathway
Organism: Rickettsia conorii (Prokaryotes > Bacteria > Alphaproteobacteria > Rickettsia)
Derived from the reference map by orthology, which does not show that the pathway is active here.

Reactions:
* Daidzin => Daidzein. Daidzin + H2O <=> Daidzein + beta-D-Glucose (R13051, EC 3.2.1.21). Catalysed by beta-glucosidase: RC1086.
* Genistin => Genistein. Genistin + H2O <=> Genistein + beta-D-Glucose (R13052, EC 3.2.1.21). Catalysed by beta-glucosidase: RC1086.
* Isoquercitrin => Quercetin. Isoquercitrin + H2O <=> Quercetin + beta-D-Glucose (R13065, EC 3.2.1.21). Catalysed by beta-glucosidase: RC1086.
* Naringenin 7-O-beta-D-glucoside => Naringenin. Naringenin 7-O-beta-D-glucoside + H2O <=> Naringenin + beta-D-Glucose (R13081, EC 3.2.1.21). Catalysed by beta-glucosidase: RC1086.

This pathway is Degradation of flavonoids - Rickettsia conorii.
KEGG pathway rco00946
Class: Metabolism > Biosynthesis of other secondary metabolites
